UMP biosynthesis via de novo pathway in Pyrobaculum arsenaticum

Class: Pyrimidine metabolism. Proteins placed by automatic annotation (unreviewed entries).

Sub-pathway: (S)-dihydroorotate from bicarbonate
Step 1 of 3: carbamoyl-phosphate synthase (glutamine-hydrolyzing) (EC 6.3.5.5); glutaminase (EC 3.5.1.2). Genes: carA (HC235_07315, A0A7L4PAW3)
  hydrogencarbonate + L-glutamine + 2 ATP + H2O = carbamoyl phosphate + L-glutamate + 2 ADP + phosphate + 2 H(+) [RHEA:18633]
  L-glutamine + H2O = L-glutamate + NH4(+) [RHEA:15889]
Step 1 of 3: carbamoyl-phosphate synthase (glutamine-hydrolyzing) (EC 6.3.5.5); carbamoyl-phosphate synthase (ammonia) (EC 6.3.4.16). Genes: carB (HC235_07320, A0A7L4P9V1)
  hydrogencarbonate + L-glutamine + 2 ATP + H2O = carbamoyl phosphate + L-glutamate + 2 ADP + phosphate + 2 H(+) [RHEA:18633]
  hydrogencarbonate + NH4(+) + 2 ATP = carbamoyl phosphate + 2 ADP + phosphate + 2 H(+) [RHEA:18029]
Step 2 of 3: aspartate carbamoyltransferase (EC 2.1.3.2). Genes: pyrB (HC235_06720, A0A7L4PA76)
  carbamoyl phosphate + L-aspartate = N-carbamoyl-L-aspartate + phosphate + H(+) [RHEA:20013]

Sub-pathway: UMP from orotate
Step 1 of 2: orotate phosphoribosyltransferase (EC 2.4.2.10). Genes: pyrE (HC235_10690, A0A7L4PG25)
  orotidine 5'-phosphate + diphosphate = orotate + 5-phospho-alpha-D-ribose 1-diphosphate [RHEA:10380]

Not placed at a step:
Other members. Genes: HC235_06715 (A0A7L4P9Q4), HC235_10695 (A0A7L4PDG2)
